L-phenylalanine degradation in Tsukamurella tyrosinosolvens

Class: Amino-acid degradation. Proteins placed by automatic annotation (unreviewed entries).

Other members. Genes: SAMN04489793_5264 (A0A1H5BZJ2)
